Vancomycin biosynthesis in Pseudonocardia cypriaca

Class: Antibiotic biosynthesis. Proteins placed by automatic annotation (unreviewed entries).

Other members. Genes: FB388_5416 (A0A543FWN7), FB388_2411 (A0A543GG14), FB388_2532 (A0A543GGC6)
